Organism: Tepidimonas aquatica. Proteins placed by automatic annotation (unreviewed entries).

Sub-pathway: phosphatidylethanolamine from CDP-diacylglycerol
Step 2 of 2: phosphatidylserine decarboxylase (EC 4.1.1.65). Genes: psd (Taqua_02186, A0A554WEN4)
  a 1,2-diacyl-sn-glycero-3-phospho-L-serine + H(+) = a 1,2-diacyl-sn-glycero-3-phosphoethanolamine + CO2 [RHEA:20828]

Pathway: phosphatidylethanolamine biosynthesis (phospholipid metabolism) in Tepidimonas aquatica.
